Organism: Phainopepla nitens. Proteins placed by automatic annotation (unreviewed entries).

Sub-pathway: pyruvate from L-alanine
Step 1 of 1: alanine transaminase (EC 2.6.1.2). Genes: Gpt2 (PHANIT_R14158, A0A7L1UDG7)
  L-alanine + 2-oxoglutarate = pyruvate + L-glutamate [RHEA:19453]

Pathway: L-alanine degradation via transaminase pathway (amino-acid degradation) in Phainopepla nitens.
